Riboflavin metabolism - Brucella melitensis bv. 1 16M
KEGG pathway bmel00740
Organism: Brucella melitensis bv. 1 16M (Prokaryotes > Bacteria > Alphaproteobacteria > Brucella)
Projected from a reference pathway through KEGG orthologs, so not all of it need apply to this organism.
Class: Metabolism > Metabolism of cofactors and vitamins

Riboflavin biosynthesis, plants and bacteria, GTP => riboflavin/FMN/FAD (module M00125, partly present):
Step 1: GTP => 2,5-Diamino-6-(5-phospho-D-ribosylamino)pyrimidin-4(3H)-one. GTP + 4 H2O <=> Formate + 2,5-Diamino-6-(5-phospho-D-ribosylamino)pyrimidin-4(3H)-one + 2 Orthophosphate (R00425, EC 3.5.4.25). Catalysed by 3,4-dihydroxy 2-butanone 4-phosphate synthase / GTP cyclohydrolase II: ribB (DK63_1985).
Step 2: 2,5-Diamino-6-(5-phospho-D-ribosylamino)pyrimidin-4(3H)-one => 5-Amino-6-(5'-phosphoribosylamino)uracil. 2,5-Diamino-6-(5-phospho-D-ribosylamino)pyrimidin-4(3H)-one + H2O <=> 5-Amino-6-(5'-phosphoribosylamino)uracil + Ammonia (R03459, EC 3.5.4.26). Catalysed by diaminohydroxyphosphoribosylaminopyrimidine deaminase / 5-amino-6-(5-phosphoribosylamino)uracil reductase: ribD (DK63_220).
Step 3: 5-Amino-6-(5'-phosphoribosylamino)uracil => 5-Amino-6-(5'-phospho-D-ribitylamino)uracil. 5-Amino-6-(5'-phospho-D-ribitylamino)uracil + NADP+ <=> 5-Amino-6-(5'-phosphoribosylamino)uracil + NADPH + H+ (R03458, EC 1.1.1.193). Catalysed by diaminohydroxyphosphoribosylaminopyrimidine deaminase / 5-amino-6-(5-phosphoribosylamino)uracil reductase: ribD.
Step 4: 5-Amino-6-(5'-phospho-D-ribitylamino)uracil => 5-Amino-6-(1-D-ribitylamino)uracil. Reaction R07280. No gene is listed for this step.
Step 5: New starting compound: D-Ribulose 5-phosphate => L-3,4-Dihydroxybutan-2-one 4-phosphate. D-Ribulose 5-phosphate <=> L-3,4-Dihydroxybutan-2-one 4-phosphate + Formate (R07281, EC 4.1.99.12). Catalysed by 3,4-dihydroxy 2-butanone 4-phosphate synthase / GTP cyclohydrolase II: ribB.
Step 6: 5-Amino-6-(1-D-ribitylamino)uracil + L-3,4-Dihydroxybutan-2-one 4-phosphate => 6,7-Dimethyl-8-(D-ribityl)lumazine. 5-Amino-6-(1-D-ribitylamino)uracil + L-3,4-Dihydroxybutan-2-one 4-phosphate <=> 6,7-Dimethyl-8-(D-ribityl)lumazine + 2 H2O + Orthophosphate (R04457, EC 2.5.1.78). Catalysed by 6,7-dimethyl-8-ribityllumazine synthase: ribH2 (DK63_2656), ribH (DK63_222).
Step 7: 6,7-Dimethyl-8-(D-ribityl)lumazine => Riboflavin. 2 6,7-Dimethyl-8-(D-ribityl)lumazine <=> Riboflavin + 5-Amino-6-(1-D-ribitylamino)uracil (R00066, EC 2.5.1.9). Catalysed by riboflavin synthase: ribE (DK63_221).
Step 8: Riboflavin => FMN. ATP + Riboflavin <=> ADP + FMN (R00549, EC 2.7.1.26). Catalysed by riboflavin kinase / FMN adenylyltransferase: ribF (DK63_2212).
Step 9: FMN => FAD. ATP + FMN <=> Diphosphate + FAD (R00161, EC 2.7.7.2). Catalysed by riboflavin kinase / FMN adenylyltransferase: ribF.

Further reactions:
  Reduced FMN => Dimethylbenzimidazole. Reduced FMN + Oxygen <=> Dimethylbenzimidazole + D-Erythrose 4-phosphate + H2O (R09083, EC 1.13.11.79). Catalysed by 5,6-dimethylbenzimidazole synthase: bluB (DK63_2996).
  Dimethylallyl phosphate + Reduced FMN => Prenylated FMNH2. Dimethylallyl phosphate + Reduced FMN <=> Prenylated FMNH2 + Orthophosphate (R11225, EC 2.5.1.129). Catalysed by flavin prenyltransferase: DK63_2300.
